Cytoskeleton organisation > microfilament network > actin organisation > regulator protein (SCAB)
Malus domestica, MapMan bin assignment (PLAZA 5.0)

Identifier: 20.2.3.1
Parent bin: Cytoskeleton organisation > microfilament network > actin organisation

Genes assigned to this bin (2):
- MD03G1156800
- MD12G1093800
